Photobacterium_phosphoreum_MAG_03_testmultiplegenomes (TheMEMOLab/SalmonMicrobialGenomeAtlas_SMGA): Arginine and proline metabolism
Organism: Photobacterium phosphoreum
24 reactions and 35 genes.
The model file names no subsystems; reactions are grouped by the subsystem or pathway that their identifiers have in BiGG, VMH, KEGG or MetaCyc, so a group may be only a fragment of its pathway.

1. urea 1 carboxylate amidohydrolase (R_rxn00002), EC 3.5.1.54
   H2O + 3 H+ + Allophanate -> 2 CO2 + 2 Ammonium  (cytosol)
   Genes: Photobacterium_phosphoreum_MAG_03__testmultiplegenomes.RAST.CDS.2010 and Photobacterium_phosphoreum_MAG_03__testmultiplegenomes.RAST.CDS.2011

2. L Arginine iminohydrolase (R_rxn00395), EC 3.5.3.6
   H2O + L-Arginine -> Ammonium + L-Citrulline  (cytosol)
   Genes: Photobacterium_phosphoreum_MAG_03__testmultiplegenomes.RAST.CDS.3903

3. N acetyl L citrulline amidohydrolase (R_rxn15972), EC 3.5.1.16
   H2O + Naccitr_L <-> Acetate + L-Citrulline  (cytosol)
   Genes: Photobacterium_phosphoreum_MAG_03__testmultiplegenomes.RAST.CDS.2164

4. N2 Acetyl L ornithine amidohydrolase (R_rxn00469), EC 3.5.1.14, 3.5.1.16
   H2O + N2-Acetyl-L-ornithine <-> Acetate + Ornithine  (cytosol)
   Genes: Photobacterium_phosphoreum_MAG_03__testmultiplegenomes.RAST.CDS.2164

5. Carbamoyl phosphate L ornithine carbamoyltransferase (R_rxn01019), EC 2.1.3.3
   Carbamoyl phosphate + Ornithine -> H+ + Phosphate + L-Citrulline  (cytosol)
   Genes: Photobacterium_phosphoreum_MAG_03__testmultiplegenomes.RAST.CDS.3905

6. L arginine carboxy lyase agmatine forming (R_rxn00405), EC 4.1.1.19
   H+ + L-Arginine -> CO2 + Agmatine  (cytosol)
   Genes: Photobacterium_phosphoreum_MAG_03__testmultiplegenomes.RAST.CDS.1105 or (Photobacterium_phosphoreum_MAG_03__testmultiplegenomes.RAST.CDS.286 or Photobacterium_phosphoreum_MAG_03__testmultiplegenomes.RAST.CDS.3539 or Photobacterium_phosphoreum_MAG_03__testmultiplegenomes.RAST.CDS.538 or Photobacterium_phosphoreum_MAG_03__testmultiplegenomes.RAST.CDS.6 or Photobacterium_phosphoreum_MAG_03__testmultiplegenomes.RAST.CDS.643 or Photobacterium_phosphoreum_MAG_03__testmultiplegenomes.RAST.CDS.246 or Photobacterium_phosphoreum_MAG_03__testmultiplegenomes.RAST.CDS.729 or Photobacterium_phosphoreum_MAG_03__testmultiplegenomes.RAST.CDS.230 or Photobacterium_phosphoreum_MAG_03__testmultiplegenomes.RAST.CDS.270)

7. Agmatine amidinohydrolase (R_rxn00858), EC 3.5.3.11
   H2O + Agmatine -> Urea + Putrescine  (cytosol)
   Genes: Photobacterium_phosphoreum_MAG_03__testmultiplegenomes.RAST.CDS.1106

8. succinyl CoA L arginine N2 succinyltransferase (R_rxn00601), EC 2.3.1.109
   Succinyl-CoA + L-Arginine -> H+ + CoA + N2-Succinyl-L-arginine  (cytosol)
   Genes: Photobacterium_phosphoreum_MAG_03__testmultiplegenomes.RAST.CDS.4808

9. N2 succinyl L arginine iminohydrolase decarboxylating (R_rxn02927), EC 2.6.1.69, 3.5.3.23
   2 H2O + 2 H+ + N2-Succinyl-L-arginine -> CO2 + 2 Ammonium + N2-Succinyl-L-ornithine  (cytosol)
   Genes: Photobacterium_phosphoreum_MAG_03__testmultiplegenomes.RAST.CDS.4326

10. N2 succinyl L ornithine 2 oxoglutarate 5 aminotransferase (R_rxn02944), EC 2.6.1.13, 2.6.1.81
   2-Oxoglutarate + N2-Succinyl-L-ornithine <-> L-Glutamate + N2-Succinyl-L-glutamate 5-semialdehyde  (cytosol)
   Genes: Photobacterium_phosphoreum_MAG_03__testmultiplegenomes.RAST.CDS.4809

11. ATP L glutamate 5 phosphotransferase (R_rxn00179), EC 2.7.2.11
   ATP + L-Glutamate -> ADP + L-Glutamate 5-phosphate  (cytosol)
   Genes: Photobacterium_phosphoreum_MAG_03__testmultiplegenomes.RAST.CDS.3211

12. L glutamate 5 semialdehyde NADP plus 5 oxidoreductase phosphorylating (R_rxn02373), EC 1.2.1.41
   H+ + NADPH + L-Glutamate 5-phosphate -> Phosphate + NADP+ + L-Glutamate 5-semialdehyde  (cytosol)
   Genes: Photobacterium_phosphoreum_MAG_03__testmultiplegenomes.RAST.CDS.3212

13. L Glutamate 5 semialdehyde NAD plus oxidoreductase (R_rxn00183), EC 1.2.1.88, 1.5.1.12
   H2O + NAD+ + L-Glutamate 5-semialdehyde -> 2 H+ + NADH + L-Glutamate  (cytosol)
   Genes: Photobacterium_phosphoreum_MAG_03__testmultiplegenomes.RAST.CDS.4763

14. acetyl CoA L glutamate N acetyltransferase (R_rxn00192), EC 2.3.1.1
   L-Glutamate + Acetyl-CoA -> H+ + CoA + N-Acetyl-L-glutamate  (cytosol)
   Genes: (Photobacterium_phosphoreum_MAG_03__testmultiplegenomes.RAST.CDS.1774 or Photobacterium_phosphoreum_MAG_03__testmultiplegenomes.RAST.CDS.4827 or Photobacterium_phosphoreum_MAG_03__testmultiplegenomes.RAST.CDS.1149 or Photobacterium_phosphoreum_MAG_03__testmultiplegenomes.RAST.CDS.847) or (Photobacterium_phosphoreum_MAG_03__testmultiplegenomes.RAST.CDS.4310 or Photobacterium_phosphoreum_MAG_03__testmultiplegenomes.RAST.CDS.849 or Photobacterium_phosphoreum_MAG_03__testmultiplegenomes.RAST.CDS.4309)

15. ATP N acetyl L glutamate 5 phosphotransferase (R_rxn01917), EC 2.7.2.8
   ATP + N-Acetyl-L-glutamate <-> ADP + N-Acetyl-L-glutamyl 5-phosphate  (cytosol)
   Genes: Photobacterium_phosphoreum_MAG_03__testmultiplegenomes.RAST.CDS.4829

16. N acetyl L glutamate 5 semialdehyde NADP plus 5 oxidoreductase phosphrylating (R_rxn02465), EC 1.2.1.38
   H+ + NADPH + N-Acetyl-L-glutamyl 5-phosphate -> Phosphate + NADP+ + N-Acetyl-L-glutamate 5-semialdehyde  (cytosol)
   Genes: Photobacterium_phosphoreum_MAG_03__testmultiplegenomes.RAST.CDS.4830

17. N succinyl L glutamate amidohydrolase (R_rxn00291), EC 3.5.1.96
   H2O + N2-Succinyl-L-glutamate <-> L-Glutamate + Succinate  (cytosol)
   Genes: Photobacterium_phosphoreum_MAG_03__testmultiplegenomes.RAST.CDS.2496

18. R03314 (R_rxn02374)
   L-Glutamate 5-semialdehyde -> H2O + H+ + 1-Pyrroline-5-carboxylate  (cytosol)
   Genes: unknown gene

19. L Proline NAD plus 5 oxidoreductase (R_rxn00929), EC 1.5.1.2
   NAD+ + L-Proline <-> 2 H+ + NADH + 1-Pyrroline-5-carboxylate  (cytosol)
   Genes: Photobacterium_phosphoreum_MAG_03__testmultiplegenomes.RAST.CDS.790

20. L Proline NADP plus 5 oxidoreductase (R_rxn00931), EC 1.5.1.2
   NADP+ + L-Proline <-> 2 H+ + NADPH + 1-Pyrroline-5-carboxylate  (cytosol)
   Genes: Photobacterium_phosphoreum_MAG_03__testmultiplegenomes.RAST.CDS.790

21. Proline dehydrogenase (R_rxn09188), EC 1.5.99.8
   FAD + L-Proline <-> FADH2 + 1-Pyrroline-5-carboxylate  (cytosol)
   Genes: Photobacterium_phosphoreum_MAG_03__testmultiplegenomes.RAST.CDS.4763

22. N succinyl L glutamate 5 semialdehyde NAD plus oxidoreductase (R_rxn03422), EC 1.2.1.-, 1.2.1.71
   H2O + NAD+ + N2-Succinyl-L-glutamate 5-semialdehyde -> 2 H+ + NADH + N2-Succinyl-L-glutamate  (cytosol)
   Genes: Photobacterium_phosphoreum_MAG_03__testmultiplegenomes.RAST.CDS.4807

23. 4 Aminobutyraldehyde NAD plus oxidoreductase (R_rxn01459), EC 1.2.1.3
   H2O + NADP+ + 4-Aminobutanal -> 2 H+ + NADPH + 4-Aminobutanoate  (cytosol)
   Genes: Photobacterium_phosphoreum_MAG_03__testmultiplegenomes.RAST.CDS.1531

24. 4 aminobutanal NAD plus 1 oxidoreductase (R_rxn01851), EC 1.2.1.-, 1.2.1.19, 1.2.1.3
   H2O + NAD+ + 4-Aminobutanal -> 2 H+ + NADH + 4-Aminobutanoate  (cytosol)
   Genes: Photobacterium_phosphoreum_MAG_03__testmultiplegenomes.RAST.CDS.1531